RNA polymerase - Lacunimicrobium album
KEGG pathway lalu03020
Organism: Lacunimicrobium album (Prokaryotes > Bacteria > Planctomycetota > Lacunimicrobium)
Projected from a reference pathway through KEGG orthologs, so not all of it need apply to this organism.
Only part of this genome's gene assignments is listed here.
Class: Genetic Information Processing > Transcription

## Genes
  SH248x_002095: DNA-directed RNA polymerase subunit omega [K03060; EC 2.7.7.6]
